Organism: Propionispora hippei DSM 15287. Proteins placed by automatic annotation (unreviewed entries).

Sub-pathway: NH(3) and pyruvate from L-alanine
Step 1 of 1: alanine dehydrogenase (EC 1.4.1.1). Genes: SAMN02745170_01376 (A0A1M6F5S8)
  L-alanine + NAD(+) + H2O = pyruvate + NH4(+) + NADH + H(+) [RHEA:18405]

Pathway: L-alanine degradation via dehydrogenase pathway (amino-acid degradation) in Propionispora hippei DSM 15287.
